Organism: Rhodovulum strictum. Proteins placed by automatic annotation (unreviewed entries).

Member: magnesium-protoporphyrin IX monomethyl ester (oxidative) cyclase (EC 1.14.13.81). Genes: acsF (GH815_08315, A0A844B3N8)
  Mg-protoporphyrin IX 13-monomethyl ester + 3 NADPH + 3 O2 + 2 H(+) = 3,8-divinyl protochlorophyllide a + 3 NADP(+) + 5 H2O [RHEA:33235]
Member: 3,8-divinyl protochlorophyllide a 8-vinyl-reductase (NADPH) (EC 1.3.1.75). Genes: GH815_04045 (A0A844BJH8)
  protochlorophyllide a + NADP(+) = 3,8-divinyl protochlorophyllide a + NADPH + H(+) [RHEA:48884]

Pathway: chlorophyll biosynthesis (porphyrin-containing compound metabolism) in Rhodovulum strictum.
